Membrane Metabolism in Weissella bombi R 53094
Subsystem of EMBL GEMs Weissella bombi R 53094, a genome-scale metabolic model of Weissella bombi R 53094. It holds 9 reactions.
The model file names no subsystems; reactions are grouped by the subsystem or pathway that their identifiers have in BiGG, VMH, KEGG or MetaCyc, so a group may be only a fragment of its pathway.

reaction | equation | compartment | EC | gene rule | PMID
FASm220 | 3 H+ + (S)-Methylmalonyl-CoA + 2 NADPH + Arachidic acid => CO2 + CoA + H2O + 2 NADP+ + Methyl behenic acid | cytosol | - | - | -
FASm240 | 3 H+ + (S)-Methylmalonyl-CoA + 2 NADPH + Methyl behenic acid => CO2 + CoA + H2O + 2 NADP+ + Dimethyl lignoceric acid | cytosol | - | - | -
FASm260 | 3 H+ + (S)-Methylmalonyl-CoA + 2 NADPH + Dimethyl lignoceric acid => CO2 + CoA + H2O + 2 NADP+ + Tri-methyl hexacosanoate | cytosol | - | - | -
FASm280 | 3 H+ + (S)-Methylmalonyl-CoA + 2 NADPH + Tri-methyl hexacosanoate => CO2 + CoA + H2O + 2 NADP+ + Tetra-methyl octacosanoate | cytosol | - | - | -
PDIMAS | 2 H+ + 2 Tetra-methyl octacosanoate + Phthiocerol A => 2 H2O + Phthiocerol dimycocerosate A (Mtb) | cytosol | - | - | -
PREPTHS | 14 H+ + 2 Malonyl-CoA + 2 (S)-Methylmalonyl-CoA + 10 NADPH + Eicosanoyl-ACP (n-C20:0) => 2 CO2 + 4 CoA + 5 H2O + 10 NADP+ + Phthiocerol precursor bound ACP | cytosol | - | - | -
PREPHACPH | H2O + Phthiocerol precursor bound ACP => Acyl carrier protein + H+ + Phthiocerol precursor | cytosol | - | - | -
PHTHDLS | H+ + Phthiocerol precursor => CO2 + Phthiodolone | cytosol | - | - | -
PHTHS | S-Adenosyl-L-methionine + NADPH + Phthiodolone => S-Adenosyl-L-homocysteine + NADP+ + Phthiocerol A | cytosol | - | - | -